Methionine biosynthesis in Natronobeatus ordinarius WLHSJ27

Genome GCF_024362485.1 (Euryarchaeota); 6 of 10 orthologous groups present.

- ThrA, Homoserine dehydrogenase (COG0460; EC 1.1.1.3): NMQ09_RS08025 (WP_255194071.1, 315 aa)
- MetC, Cystathionine gamma-synthase (COG0626; EC 2.5.1.48): NMQ09_RS07080 (WP_255193896.1, 412 aa), NMQ09_RS16815 (WP_255191738.1, 387 aa)
- MET2, Homoserine O-acetyltransferase (COG2021; EC 2.3.1.31): NMQ09_RS01480 (WP_255192686.1, 401 aa)
- MET17, O-acetylhomoserine sulfhydrylase (COG2873; EC 2.5.1.49): NMQ09_RS01475 (WP_255192685.1, 447 aa), NMQ09_RS04850 (WP_255193316.1, 428 aa)
- MetE, Methionine synthase II (cobalamin-independent) (COG0620; EC 2.1.1.14): NMQ09_RS14600 (WP_255191314.1, 355 aa), NMQ09_RS14605 (WP_255191315.1, 332 aa)
- MetK2, Archaeal S-adenosylmethionine synthetase (COG1812; EC 2.5.1.6): NMQ09_RS08845 (WP_255194224.1, 401 aa)
Not found in this genome: MetA (COG1897), MetH1 (COG0646), MetH2 (COG1410), MetK (COG0192)
